Glycine, serine and threonine metabolism in Archaeoglobus fulgidus DSM 4304
Subsystem of KBase model GCF_000008665.1, a genome-scale metabolic model of Archaeoglobus fulgidus DSM 4304. It holds 12 reactions and 13 genes.
The model file names no subsystems; reactions are grouped by the subsystem or pathway that their identifiers have in BiGG, VMH, KEGG or MetaCyc, so a group may be only a fragment of its pathway.

1. ATP:L-aspartate 4-phosphotransferase, EC 2.7.2.4
   ATP + L-Aspartate ⇌ ADP + 4-Phospho-L-aspartate  (cytosol)
   Genes: AF_RS03555

2. L-Aspartate-4-semialdehyde:NADP+ oxidoreductase (phosphorylating), EC 1.2.1.11
   NADPH + H+ + 4-Phospho-L-aspartate → NADP + Phosphate + L-Aspartate4-semialdehyde  (cytosol)
   Genes: asd [AF_RS07590]

3. L-Homoserine:NAD+ oxidoreductase, EC 1.1.1.3
   NAD + L-Homoserine ⇌ NADH + H+ + L-Aspartate4-semialdehyde  (cytosol)
   Genes: AF_RS04735

4. L-Homoserine:NADP+ oxidoreductase, EC 1.1.1.3
   NADP + L-Homoserine ⇌ NADPH + H+ + L-Aspartate4-semialdehyde  (cytosol)
   Genes: AF_RS04735

5. Sarcosine:oxygen oxidoreductase (demethylating), EC 1.5.3.1
   H2O + O2 + Sarcosine → H2O2 + Glycine + Formaldehyde  (cytosol)
   Genes: AF_RS01385 and AF_RS01370

6. 5,10-Methylenetetrahydrofolate:glycine hydroxymethyltransferase, EC 2.1.2.1
   H2O + Glycine + 5-10-Methylenetetrahydrofolate ⇌ L-Serine + Tetrahydrofolate  (cytosol)
   Genes: glyA [AF_RS04320]

7. L-serine hydro-lyase [adding 1-C-(indol-3-yl)glycerol 3-phosphate; L-tryptophan and glyceraldehyde-3-phosphate-forming], EC 4.2.1.20
   L-Serine + Indoleglycerol phosphate → H2O + L-Tryptophan + Glyceraldehyde3-phosphate  (cytosol)
   Genes: trpA [AF_RS08045] and trpB [AF_RS08050]

8. 3-Phospho-D-glycerate:NAD+ 2-oxidoreductase, EC 1.1.1.95
   NAD + 3-Phosphoglycerate ⇌ NADH + H+ + 3-Phosphonooxypyruvate  (cytosol)
   Genes: serA [AF_RS04130] and AF_RS08945

9. 3-Phosphoserine:2-oxoglutarate aminotransferase, EC 2.6.1.52
   L-Glutamate + 3-Phosphonooxypyruvate → 2-Oxoglutarate + phosphoserine  (cytosol)

10. O-phospho-L-serine phosphohydrolase, EC 3.1.3.3
   H2O + phosphoserine → Phosphate + L-Serine  (cytosol)
   Genes: serB [AF_RS10760] and AF_RS10215

11. ATP:L-homoserine O-phosphotransferase, EC 2.7.1.39
   ATP + L-Homoserine → ADP + H+ + O-Phospho-L-homoserine  (cytosol)

12. O-phospho-L-homoserine phosphate-lyase (adding water;L-threonine-forming), EC 4.2.3.1, 4.2.99.2
   H2O + O-Phospho-L-homoserine → Phosphate + L-Threonine  (cytosol)
   Genes: thrC [AF_RS06645] and thrC [AF_RS02800]

Genes: AF_RS03555, glyA, AF_RS01385, AF_RS01370, AF_RS04735, asd, serB, AF_RS10215, thrC, serA, AF_RS08945, trpA, trpB